(R)-mevalonate degradation in Mesonia algae

Class: Metabolic intermediate metabolism. Proteins placed by automatic annotation (unreviewed entries).

Sub-pathway: (S)-3-hydroxy-3-methylglutaryl-CoA from (R)-mevalonate
Step 1 of 1: hydroxymethylglutaryl-CoA reductase (EC 1.1.1.88). Genes: LX95_00197 (A0A2W7IAD5)
  (R)-mevalonate + 2 NAD(+) + CoA = (3S)-3-hydroxy-3-methylglutaryl-CoA + 2 NADH + 2 H(+) [RHEA:14833]
